A KEGG organism pathway
Organism: Comamonas piscis (Prokaryotes > Bacteria > Betaproteobacteria > Comamonas)
Projected from a reference pathway through KEGG orthologs, so not all of it need apply to this organism.
Only part of this genome's gene assignments is listed here.

Reactions
  3-Dehydroshikimate => 3,5-Dehydroshikimate. 3-Dehydroshikimate + NADP+ <=> 3,5-Dehydroshikimate + NADPH + H+ (R12885, EC 1.1.1.25). Catalysed by shikimate dehydrogenase: aroE (HS961_21800).

Name of this pathway: Biosynthesis of various plant secondary metabolites - Comamonas piscis
KEGG pathway cpis00999
Class: Metabolism > Biosynthesis of other secondary metabolites
